Organism: Vibrio ezurae NBRC 102218. Proteins placed by automatic annotation (unreviewed entries).

Sub-pathway: dUMP from dCTP (dUTP route)
Step 2 of 2: dUTP diphosphatase (EC 3.6.1.23). Genes: dut (VEZ01S_45_01020, U3AM11)
  dUTP + H2O = dUMP + diphosphate + H(+) [RHEA:10248]

Pathway: dUMP biosynthesis (pyrimidine metabolism) in Vibrio ezurae NBRC 102218.
